External stimuli response > light > UV-A/blue light
Calamus simplicifolius, MapMan bin assignment (PLAZA 5.0)

Identifier: 26.1.2
Parent bin: External stimuli response > light
Child terms with annotated genes: External stimuli response > light > UV-A/blue light > cryptochrome-mediated photoperception (40); External stimuli response > light > UV-A/blue light > phototropin-mediated photoperception (7); External stimuli response > light > UV-A/blue light > zeitlupe-mediated photoperception (5); External stimuli response > light > UV-A/blue light > PLP-mediated photoperception (3)

External stimuli response > light > UV-A/blue light > cryptochrome-mediated photoperception (40):
CALSI_Maker00027605, CALSI_Maker00044340, CALSI_Maker00046390, CALSI_Maker00031271, CALSI_Maker00028186, CALSI_Maker00049832, CALSI_Maker00004517, CALSI_Maker00039346, CALSI_Maker00050876, CALSI_Maker00016075, CALSI_Maker00037140, CALSI_Maker00045945, CALSI_Maker00038959, CALSI_Maker00017037, CALSI_Maker00038504, CALSI_Maker00050360, CALSI_Maker00032501, CALSI_Maker00013048, CALSI_Maker00006174, CALSI_Maker00026266, CALSI_Maker00037821, CALSI_Maker00034999, CALSI_Maker00043589, CALSI_Maker00027721, CALSI_Maker00036483,
CALSI_Maker00026552, CALSI_Maker00046794, CALSI_Maker00042746, CALSI_Maker00004707, CALSI_Maker00031011, CALSI_Maker00017419, CALSI_Maker00028859, CALSI_Maker00022067, CALSI_Maker00018831, CALSI_Maker00036659, CALSI_Maker00036189, CALSI_Maker00018830, CALSI_Maker00001575, CALSI_Maker00036708, CALSI_Maker00037639

External stimuli response > light > UV-A/blue light > phototropin-mediated photoperception (7):
CALSI_Maker00041206 CALSI_Maker00004514 CALSI_Maker00024603 CALSI_Maker00002248 CALSI_Maker00025124 CALSI_Maker00016228 CALSI_Maker00000821

External stimuli response > light > UV-A/blue light > zeitlupe-mediated photoperception (5):
CALSI_Maker00025652, CALSI_Maker00030106, CALSI_Maker00030501, CALSI_Maker00030965, CALSI_Maker00045806

External stimuli response > light > UV-A/blue light > PLP-mediated photoperception (3):
CALSI_Maker00002356, CALSI_Maker00003163, CALSI_Maker00024576
